A KEGG organism pathway
Organism: Biomphalaria glabrata (bloodfluke planorb) (Eukaryotes > Animals > other Protostomes > Mollusks)
Genes are placed on KEGG's reference pathway by orthology. The organism may not use every step.
Only part of this genome's gene assignments is listed here.

Genes:
* 106055588: elongation factor 1-alpha [K03231]
* 106078432: GTP-binding nuclear protein Ran-like [K07936]
* 106066864: nucleoprotein TPR [K09291]
* 106073237: ubiquitin-conjugating enzyme E2 I [K10577]
* 106066765: ATP-dependent RNA helicase UAP56/SUB2 [K12812; EC 5.6.2.7]
* 106070641: apoptotic chromatin condensation inducer in the nucleus [K12875]
* 106060043: RNA-binding protein 8A [K12876]
* 106071241: protein mago nashi [K12877]
* 106059345: THO complex subunit 1 [K12878]
* 106079501: THO complex subunit 3 [K12880]
* 106052332: THO complex subunit 4 [K12881]
* 106078519: nuclear cap-binding protein subunit 1 [K12882]
* 106064911: nuclear cap-binding protein subunit 2 [K12883]
* 106058106: ATP-dependent RNA helicase [K13025; EC 5.6.2.7]
* 106064192: snurportin-1 [K13151]
* 106067683: THO complex subunit 5 [K13174]
* 106075247: THO complex subunit 6 [K13175]
* 106052043: THO complex subunit 7 [K13176]
* 106073815: protein transport protein SEC13 [K14004]
* 106078153: nuclear RNA export factor [K14284]
* 106075809: NTF2-related export protein 1/2 [K14285]
* 106065648: exportin-T [K14288]
* 106072146: exportin-5-like isoform X1 [K14289]
* 106057056: exportin-1-like [K14290]
* 106050752: phosphorylated adapter RNA export protein [K14291]
* 106073026: importin subunit beta-1-like [K14293]
* 106051576: partner of Y14 and mago [K14294]
* 106065189: nuclear pore complex protein Nup50 [K14295]
* 106065713: nuclear pore complex protein Nup153 [K14296]
* 106054702: nuclear pore complex protein Nup98-Nup96-like [K14297]
* 106071113: mRNA export factor-like [K14298]
* 106078287: nucleoporin SEH1 [K14299]
* 106063734: nuclear pore complex protein Nup133-like [K14300]
* 106061617: nuclear pore complex protein Nup107-like [K14301]
* 106066328: nucleoporin Nup37-like [K14302]
* 106074127: nuclear pore complex protein Nup160-like [K14303]
* 106079007: nuclear pore complex protein Nup85-like [K14304]
* 106078202: nucleoporin Nup43-like [K14305]
* 106070181: nucleoporin p58/p45 [K14307]
* 106061472: nuclear pore complex protein Nup54 [K14308]
* 106064844: nuclear pore complex protein Nup188 [K14311]
* 106068921: nuclear pore complex protein Nup155 [K14312]
* 106060922: nuclear pore complex protein Nup53 [K14313]
* 106078177: nuclear pore complex protein Nup210 [K14314]
* 106065460: nucleoporin NDC1 [K14315]
* 106067977: nuclear pore complex protein Nup88 [K14318]
* 106069338: Ran GTPase-activating protein 1 [K14319]
* 106063381: aladin [K14320]
* 106080086: nucleoporin-like protein 2 [K14321]
* 106053469: protein CASC3 [K14323]
* 106073811: histone deacetylase complex subunit SAP18-like [K14324]
* 106051658: RNA-binding protein with serine-rich domain 1 [K14325]
* 106061166: regulator of nonsense transcripts 1 [K14326; EC 5.6.2.5, 5.6.2.3]
* 106054072: regulator of nonsense transcripts 2 [K14327]
* 106071700: regulator of nonsense transcripts 3 [K14328]
* 106055980: importin subunit alpha-9-like [K15042]
* 106066801: importin subunit alpha-7-like [K15042]
* 106052124: importin subunit alpha-1-like [K15043]
* 106055848: transportin-3 [K15436]
* 106074860: exportin-2-like [K18423]
* 106064868: exportin-7 [K18460]
* 106078759: nucleoporin GLE1 [K18723]
* 106069800: transportin-1 [K18752]
* 106053797: importin-4 [K20221]
* 106067564: importin-7 [K20223]
* 106078915: importin-9 [K20224]
* 106050652: transmembrane protein 33-like [K20724]
* 106060993: importin subunit alpha-4/3 [K23583]
* 106070316: protein ELYS [K25129]
* 106050657: importin-11 [K25201]
* 106053009: exportin-4 [K25203]
* 106063837: exportin-6 [K25204]

Name of this pathway: Nucleocytoplasmic transport - Biomphalaria glabrata (bloodfluke planorb)
KEGG pathway bgt03013
Class: Genetic Information Processing > Translation

The exchange of molecules between the nucleus and cytoplasm is mediated through nuclear pore complexes (NPCs) embedded in the nuclear envelope. The NPC is composed of highly conserved, distinct structural modules: the inner pore ring, the cytoplasmic and nuclear rings as well as the cytoplasmic filaments and the nuclear basket. Nuclear transport receptors (e.g. importins and exportins) mediate translocation of cargos through the NPC. Cargo proteins harbouring a nuclear export signal (NES) bind to exportins and Ran-GTP to form an export complex in the nucleoplasm. Nuclear export of bulk mRNA is provided by the non-karyopherin transport proteins TAP-p15 in a Ran-GTP-independent manner. Several EJC factors are known to function in mRNA export.
